EMBL GEMs Paenibacillus harenae DSM 16969: Carbohydrates and related molecules
Organism: Paenibacillus harenae DSM 16969
9 reactions and 10 genes.
The model file names no subsystems; reactions are grouped by the subsystem or pathway that their identifiers have in BiGG, VMH, KEGG or MetaCyc, so a group may be only a fragment of its pathway.

reaction | equation | compartment | EC | gene rule | PMID
Arabinose reductase | L-Arabinose + H+ + NADPH <-> NADP+ + L Arabinitol | cytosol | 1.1.1.2, 1.1.1.21 | WP_028610240.1 | -
Glyoxalate carboligase | 2 Glyoxylate + H+ -> CO2 + 2 Hydroxy 3 oxopropanoate | cytosol | 4.1.1.47 | - | -
2 hydroxy 3 oxopropionate reductase  NAD | (R)-Glycerate + NAD+ <-> H+ + NADH + 2 Hydroxy 3 oxopropanoate | cytosol | 1.1.1, 1.1.1.60 | WP_028610346.1 | -
Gluconokinase | ATP + D Gluconate -> 6-Phospho-D-gluconate + ADP + H+ | cytosol | 2.7.1.12 | WP_028611395.1 | -
Inositol catabolic reactions  lumped | ATP + 2-Inosose -> ADP + Dihydroxyacetone phosphate + 2 H+ + Malonate semialdehyde | cytosol | - | - | -
Alpha N arabinofuranosidase | 3 H2O + Alpha L Arabinan -> 3 L-Arabinose | extracellular space | - | WP_028609863.1 or WP_028610223.1 | -
Methyl cis aconitase | 2-Methylcitrate <-> Methylisocitrate | cytosol | - | WP_028610803.1 | -
Salicin 6 phosphate glucohydrolase | H2O + Salicin 6-phosphate -> D-Glucose 6-phosphate + 2 Hydroxymethyl phenol | cytosol | 3.2.1.86 | WP_036717588.1 | -
Succinate dehydrogenase | FADH2 [cytosol] + 2 H+ [extracellular space] + Menaquinone 7 [cytosol] -> FAD [cytosol] + 2 H+ [cytosol] + Menaquinol 7 [cytosol] | several | - | WP_029192163.1 and WP_029192164.1 and WP_029192165.1 | -